A KEGG organism pathway
Organism: Gelria sp. Kuro-4 (Prokaryotes > Bacteria > Clostridia > Gelria)
Genes are placed on KEGG's reference pathway by orthology. The organism may not use every step.
Only part of this genome's gene assignments is listed here.

[Interactions and regulation (reference wiring, genes placed by orthology)]
Key: -> activation, -| inhibition, => induced expression, =| repressed expression, --- binding, -+- dissociation, ..> indirect effect, -/- lost interaction, ... state change.
Orthophosphate is linked to the complex of pstB + kuro4_08510 [pstS] (relation type not given)
Tungstate is linked to kuro4_03190 [tupC] (relation type not given)
L-Glutamine is linked to kuro4_22580 [glnQ] (relation type not given)
Alkanesulfonate is linked to kuro4_08610 [ssuB]/kuro4_08690 [ssuB]/kuro4_09680 [ssuB] (relation type not given)
Betaine/Choline/L-Proline is linked to kuro4_03180 [proV] (relation type not given)
Betaine/Choline/L-Proline is linked to the complex of kuro4_12220 [opuA] + opuCB + opuCC (relation type not given)
L-Valine/L-Leucine/L-Isoleucine is linked to the complex of kuro4_26160 [livM] + kuro4_26180 [livK] (relation type not given)
D-Methionine is linked to the complex of kuro4_25990 [metN] + kuro4_26010 [metQ] (relation type not given)
AI-2/D-Ribose/D-Xylose is linked to the complex of rbsA + kuro4_13660 [rbsB] (relation type not given)
Biotin is linked to the complex of ecfT_2 + ecfA1 + ecfA2 (relation type not given)

[Genes]
kuro4_26160: branched-chain amino acid ABC transporter permease [K01998]
kuro4_26180: ethanolamine utilization protein EutJ [K01999]
kuro4_03180: hypothetical protein [K02000; EC 7.6.2.9]
pstB (kuro4_21420): phosphate import ATP-binding protein PstB [K02036; EC 7.3.2.1]
kuro4_08510: phosphate-binding protein [K02040]
kuro4_25990: hypothetical protein [K02071]
kuro4_26010: TonB-dependent receptor [K02073]
opuCC (kuro4_12240): osmoprotectant transport system substrate-binding protein [K05845]
opuCB (kuro4_12230): osmoprotectant transport system permease protein [K05846]
kuro4_12220: glycine/betaine ABC transporter ATPase [K05847; EC 7.6.2.9]
kuro4_03190: hypothetical protein [K06857; EC 7.3.2.6]
kuro4_22380: cell division ATP-binding protein FtsE [K09812]
kuro4_22580: peptide ABC transporter ATP-binding protein [K10038; EC 7.4.2.1]
kuro4_13660: sugar ABC transporter substrate-binding protein [K10439]
rbsA (kuro4_13640): ribose import ATP-binding protein RbsA [K10441; EC 7.5.2.7]
kuro4_08610: nitrate ABC transporter ATP-binding protein [K15555; EC 7.6.2.14]
kuro4_08690: ABC transporter ATP-binding protein [K15555; EC 7.6.2.14]
kuro4_09680: nitrate ABC transporter ATP-binding protein [K15555; EC 7.6.2.14]
ecfT_2 (kuro4_10820): energy-coupling factor transporter transmembrane protein EcfT [K16785]
ecfA1 (kuro4_10800): energy-coupling factor transport system ATP-binding protein [K16786; EC 7.-.-.-]
ecfA2 (kuro4_10810): energy-coupling factor transport system ATP-binding protein [K16787; EC 7.-.-.-]

Name of this pathway: ABC transporters - Gelria sp. Kuro-4
KEGG pathway gek02010
Class: Environmental Information Processing > Membrane transport
